Guanine degradation in Brucella oryzae

Class: Purine metabolism. Proteins placed by automatic annotation (unreviewed entries).

Sub-pathway: xanthine from guanine
Step 1 of 1: guanine deaminase (EC 3.5.4.3). Genes: guaD (C3731_15375, A0A2S7IXL0)
  guanine + H2O + H(+) = xanthine + NH4(+) [RHEA:14665]
